MapMan bin: Protein modification > targeting peptide maturation > mitochondrion > preprotein processing peptidase (ATP23)
Species: Arabidopsis thaliana
Database: MapMan bin assignment (PLAZA 5.0)
Identifier: 18.11.2.5
Parent bin: Protein modification > targeting peptide maturation > mitochondrion

Genes assigned to this bin (1):
- AT3G03420 (Ku70-binding family protein)
